DTTP biosynthesis in Algicella marina

Class: Pyrimidine metabolism. Proteins placed by automatic annotation (unreviewed entries).

Member: thymidylate synthase (FAD) (EC 2.1.1.148). Genes: thyX (GO499_03375, A0A6P1SZ53)
  dUMP + (6R)-5,10-methylene-5,6,7,8-tetrahydrofolate + NADPH + H(+) = dTMP + (6S)-5,6,7,8-tetrahydrofolate + NADP(+) [RHEA:29043]
